Vitamin B12 metabolism in Centipeda periodontii DSM 2778
Subsystem of AGORA2 Centipeda periodontii DSM 2778, a genome-scale metabolic model of Centipeda periodontii DSM 2778, version 2.01. It holds 24 reactions and 13 genes.

1. Cobinamide adenyltransferase (CBIAT), EC 2.5.1.17
   ATP + Cobinamide + H+ <-> Adenosyl cobinamide + triphosphate(5-)  (cytosol)
   Genes: HMPREF9081_RS06595 or HMPREF9081_RS06630
   MetaNetX MNXR81868

2. adenosylcobinamide amidohydrolase (ADCOBASr), EC 3.5.1.90
   adenosyl-cobyric acid + 1-Aminopropan-2-ol <-> Adenosyl cobinamide + H2O  (cytosol)
   Genes: HMPREF9081_RS09505
   MetaNetX MNXR81558

3. Adenosyl cobinamide kinase (ADOCBIK), EC 2.7.1.156
   Adenosyl cobinamide + ATP -> Adenosyl cobinamide phosphate + ADP + H+  (cytosol)
   Genes: HMPREF9081_RS07060
   MetaNetX MNXR81559

4. Adenosyl cobinamide phosphate guanyltransferase (ACBIPGT), EC 2.7.1.156
   Adenosyl cobinamide phosphate + GTP + H+ -> Adenosine-GDP-cobinamide + Diphosphate  (cytosol)
   Genes: HMPREF9081_RS07060
   MetaNetX MNXR356

5. Adenosylcobalamin 5-phosphate synthase (ADOCBLS), EC 3.1.3.73
   Adenosine-GDP-cobinamide + N1-(alpha-D-ribosyl)-5,6-dimethylbenzimidazole -> Adenosylcobalamin + GMP + H+  (cytosol)
   Genes: HMPREF9081_RS07045
   MetaNetX MNXR81563

6. Adenosyl cobinamide kinase (GTP) (ADOCBIK2), EC 2.7.1.156
   Adenosyl cobinamide + GTP -> Adenosyl cobinamide phosphate + GDP + H+  (cytosol)
   Genes: HMPREF9081_RS07060
   MetaNetX MNXR85460

7. precorrin-8X methylmutase (CPC8MM), EC 5.4.1.2
   cobalt-precorrin 8 <-> Cobyrinate  (cytosol)
   Genes: HMPREF9081_RS07070
   MetaNetX MNXR82041

8. Oxygen Independent coproporphyrinogen-III oxidase (CPPPGO2), EC 1.3.99.22
   2 S-Adenosyl-L-methionine + Coproporphyrinogen III -> 2 CO2 + 2 5-Deoxyadenosine + 2 L-methionine + Protoporphyrinogen IX  (cytosol)
   MetaNetX MNXR1273

9. cob(I)yrinic acid a,c-diamide adenosyltransferase (CYRDAAT), EC 2.5.1.17
   ATP + Cob(I)yrinate a,c diamide + H+ -> Adenosyl cobyrinate diamide + triphosphate(5-)  (cytosol)
   Genes: HMPREF9081_RS06595 or HMPREF9081_RS06630
   MetaNetX MNXR82082

10. adenosylcobyric acid synthase (glutamine-hydrolysing) (ADCYRS), EC 6.3.5.10
   Adenosyl cobyrinate diamide + 4 ATP + 4 L-glutamine + 4 H2O -> adenosyl-cobyric acid + 4 ADP + 4 L-glutamate + 4 H+ + 4 phosphate  (cytosol)
   Genes: HMPREF9081_RS07055
   MetaNetX MNXR81554

11. adenosylcobinamide-phosphate synthase (ADCPS1), EC 6.3.1.10
   adenosyl-cobyric acid + 1-Aminopropan-2-ol + ATP -> Adenosyl cobinamide + ADP + H+ + phosphate  (cytosol)
   Genes: HMPREF9081_RS07050
   MetaNetX MNXR81553

12. adenosylcobinamide-phosphate synthase (ADCPS2), EC 6.3.1.10
   adenosyl-cobyric acid + D-1-Aminopropan-2-ol O-phosphate + ATP -> Adenosyl cobinamide phosphate + ADP + H+ + phosphate  (cytosol)
   Genes: HMPREF9081_RS07050
   MetaNetX MNXR469

13. precorrin-3B C17-methyltransferase (PC17M), EC 2.1.1.131
   S-Adenosyl-L-methionine + Precorrin 3B -> S-Adenosyl-L-homocysteine + 3 H+ + Precorrin 4  (cytosol)
   Genes: HMPREF9081_RS07080
   MetaNetX MNXR4114

14. S adenosyl L methionine precorrin 1 C methyltransferase (P1CM)
   S-Adenosyl-L-methionine + Precorrin 1 <-> S-Adenosyl-L-homocysteine + dihydrosirohydrochlorin  (cytosol)
   Genes: HMPREF9081_RS07635
   MetaNetX MNXR6043

15. S adenosyl L methionine uroporphyrinogen III C methyltransferase (UPP3MT3)
   S-Adenosyl-L-methionine + Uroporphyrinogen III <-> S-Adenosyl-L-homocysteine + H+ + Precorrin 1  (cytosol)
   Genes: HMPREF9081_RS07635
   MetaNetX MNXR5475

16. precorrin-2 C20-methyltransferase (PC20M), EC 2.1.1.130
   S-Adenosyl-L-methionine + dihydrosirohydrochlorin -> S-Adenosyl-L-homocysteine + H+ + Precorrin 3 A  (cytosol)
   Genes: HMPREF9081_RS03460
   MetaNetX MNXR4115

17. precorrin-4 C11-methyltransferase (PC11M), EC 2.1.1.133
   S-Adenosyl-L-methionine + Precorrin 4 -> S-Adenosyl-L-homocysteine + H+ + Precorrin 5  (cytosol)
   Genes: HMPREF9081_RS07090
   MetaNetX MNXR4113

18. precorrin-8X methylmutase (PC8XM), EC 5.4.1.2
   H+ + Precorrin 8 -> Hydrogenobyrinate  (cytosol)
   Genes: HMPREF9081_RS07070
   MetaNetX MNXR83577

19. alpha-ribazole 5-phosphate phosphatase (RZ5PP), EC 3.1.3.-
   N1-(5-Phospho-alpha-D-ribosyl)-5,6-dimethylbenzimidazole + H2O -> phosphate + N1-(alpha-D-ribosyl)-5,6-dimethylbenzimidazole  (cytosol)
   MetaNetX MNXR4671

20. sirohydrochlorin cobaltochelatase, irreversible (SHCHCC2), EC 4.99.1.3
   Co2+ + sirohydrochlorin -> cobalt-precorrin 2 + H+  (cytosol)
   Genes: HMPREF9081_RS05220
   MetaNetX MNXR85382

21. precorrin-2 C20-methyltransferase (CPC2MT), EC 2.1.1.130
   S-Adenosyl-L-methionine + cobalt-precorrin 2 -> S-Adenosyl-L-homocysteine + cobalt-precorrin 3 + H+  (cytosol)
   Genes: HMPREF9081_RS03460
   MetaNetX MNXR82029

22. precorrin-3B C17-methyltransferase (CPC3MT), EC 2.1.1.131
   S-Adenosyl-L-methionine + cobalt-precorrin 3 -> S-Adenosyl-L-homocysteine + cobalt-precorrin 4  (cytosol)
   Genes: HMPREF9081_RS07080
   MetaNetX MNXR68567

23. precorrin-4 C11-methyltransferase (CPC4MT), EC 2.1.1.133
   S-Adenosyl-L-methionine + cobalt-precorrin 4 -> S-Adenosyl-L-homocysteine + cobalt-precorrin 5 + H+  (cytosol)
   Genes: HMPREF9081_RS07090
   MetaNetX MNXR68568

24. sirohydrochlorin ferrochelatase (SHCHF), EC 2.1.1.107, 1.3.1.76, 4.99.1.4
   Fe2+ + sirohydrochlorin -> 3 H+ + Siroheme  (cytosol)
   Genes: HMPREF9081_RS05220
   MetaNetX MNXR69900

Genes: HMPREF9081_RS07060, HMPREF9081_RS09505, HMPREF9081_RS07050, HMPREF9081_RS07055, HMPREF9081_RS07045, HMPREF9081_RS06595, HMPREF9081_RS06630, HMPREF9081_RS03460, HMPREF9081_RS07080, HMPREF9081_RS07090, HMPREF9081_RS07070, HMPREF9081_RS07635, HMPREF9081_RS05220